One subsystem of 698960.3 (emmamglass/bacterialvaginosis_interactions), a genome-scale metabolic model of Gardnerella greenwoodii 00703Dmash: 4 reactions and 3 genes.
The model file names no subsystems; reactions are grouped by the subsystem or pathway that their identifiers have in BiGG, VMH, KEGG or MetaCyc, so a group may be only a fragment of its pathway.
Gene identifiers with a prefix, such as gva:HMPREF0424_1199, appear to be sequence matches in KEGG and can belong to other species.

1. Propionyl-Coa Carboxylase, EC 6.4.1.3
   Propionyl-CoA + ATP + H2CO3 => D-methylmalonyl-CoA + ADP + Phosphate + H+  (cytosol)
   Genes: gva:HMPREF0424_1199 or gvh:HMPREF9231_0304

2. Valine Transaminase, EC 2.6.1.42, 2.6.1.6
   2-Oxoglutarate + L-Valine <=> L-Glutamate + 3-Methyl-2-oxobutanoate  (cytosol)
   Genes: gva:HMPREF0424_0858

3. Isoleucine Transaminase, EC 2.6.1.42
   L-Isoleucine + 2-Oxoglutarate <=> 3MOP + L-Glutamate  (cytosol)
   Genes: gva:HMPREF0424_0858

4. BRANCHED-CHAINAMINOTRANSFERLEU-RXN, EC 2.6.1.42, 2.6.1.6, 2.6.1.67
   L-Leucine + 2-Oxoglutarate <=> 4MOP + L-Glutamate  (cytosol)
   Genes: gva:HMPREF0424_0858

Subsystem: Valine, leucine and isoleucine degradation